# Mismatch repair - Neisseria weaveri
KEGG pathway nwe03430
Organism: Neisseria weaveri (Prokaryotes > Bacteria > Betaproteobacteria > Neisseria)
Derived from the reference map by orthology, which does not show that the pathway is active here.
Class: Genetic Information Processing > Replication and repair

Genes:
mutS (SAMEA3174300_1796): DNA mismatch repair protein MutS [K03555]
mutL (SAMEA3174300_0606): DNA mismatch repair protein [K03572]
sau3AIR (SAMEA3174300_0710): Type-2 restriction enzyme Sau3AI [K03573]
uvrD (SAMEA3174300_1876): UvrD [K03657; EC 5.6.2.4]
xseA (SAMEA3174300_1286): exodeoxyribonuclease VII large subunit [K03601; EC 3.1.11.6]
xseB (SAMEA3174300_1751): exodeoxyribonuclease VII small subunit [K03602; EC 3.1.11.6]
recJ (SAMEA3174300_1622): RecJ [K07462; EC 3.1.-.-]
ssb_1 (SAMEA3174300_0339): single-stranded DNA binding protein [K03111]
ssb_2 (SAMEA3174300_1302): single-stranded DNA binding protein [K03111]
dnaE (SAMEA3174300_1702): DNA polymerase III subunit alpha [K02337; EC 2.7.7.7]
dnaN (SAMEA3174300_0002): DNA polymerase III subunit beta [K02338; EC 2.7.7.7]
dnaX (SAMEA3174300_0968): DNA polymerase III subunits gamma and tau [K02343; EC 2.7.7.7]
holA (SAMEA3174300_0707): DNA polymerase III subunit delta [K02340; EC 2.7.7.7]
holB (SAMEA3174300_0302): DNA polymerase III subunit delta' [K02341; EC 2.7.7.7]
dnaQ (SAMEA3174300_1166): DNA polymerase III subunit epsilon [K02342; EC 2.7.7.7]
polC_1 (SAMEA3174300_0200): DNA polymerase III subunit [K02342; EC 2.7.7.7]
polC_2 (SAMEA3174300_0496): DNA polymerase III polC-type [K02342; EC 2.7.7.7]
holC (SAMEA3174300_0131): DNA polymerase III subunit chi [K02339; EC 2.7.7.7]
ligA_1 (SAMEA3174300_0307): DNA ligase [K01972; EC 6.5.1.2]
dam (SAMEA3174300_0712): putative type II DNA modification methylase [K06223; EC 2.1.1.72]
